risedronate pharmacodynamics pathway
Mus musculus, Rat Genome Database Pathway Ontology annotations

The pathway of risedronate-target interaction and of the biochemical or physiological responses to drug. Risedronate is a nitrogenous bisphosphonate drug used to treat bone diseases. Genetic variations can cause differences in the response of the organism to the drug.

Identifier: PW:0001838
Parent terms: is a nitrogenous bisphosphonate pharmacodynamics pathway; is a risedronate drug pathway
Evidence codes: ISO sequence orthology

Genes annotated directly: ISO from SMPDB (22):
Acat2 Cyp51 Dhcr24 Ebp Fdft1 Fdps Ggps1 Hmgcr Hmgcs1 Hsd17b7 Idi1 Lipa Lss Msmo1 Mvd Mvk Nsdhl Pmvk Sc5d Soat1 Sqle Tm7sf2
